GDP-alpha-D-mannose biosynthesis in Coleophoma crateriformis

Class: Nucleotide-sugar biosynthesis. Proteins placed by automatic annotation (unreviewed entries).

Sub-pathway: alpha-D-mannose 1-phosphate from D-fructose 6-phosphate
Step 1 of 2: mannose-6-phosphate isomerase (EC 5.3.1.8). Genes: BP5796_04381 (A0A3D8S9H0)
  D-mannose 6-phosphate = D-fructose 6-phosphate [RHEA:12356]
Step 2 of 2: phosphomannomutase (EC 5.4.2.8). Genes: BP5796_10500 (A0A3D8QQQ2), BP5796_02938 (A0A3D8SM34)
  alpha-D-mannose 1-phosphate = D-mannose 6-phosphate [RHEA:11140]

Sub-pathway: GDP-alpha-D-mannose from alpha-D-mannose 1-phosphate (GTP route)
Step 1 of 1: mannose-1-phosphate guanylyltransferase (EC 2.7.7.13). Genes: BP5796_00204 (A0A3D8T7M5)
  alpha-D-mannose 1-phosphate + GTP + H(+) = GDP-alpha-D-mannose + diphosphate [RHEA:15229]
